Organism: Zostera marina
Source: MapMan bin assignment (PLAZA 5.0)

Genes assigned to this bin (2):
- Zosma02g25280
- Zosma213g00170

MapMan bin: Protein translocation > nucleus > nucleocytoplasmic transport > nuclear pore complex (NPC) > central subcomplex > nucleoporin (NUP98)
Identifier: 23.5.1.1.6.1
Parent bin: Protein translocation > nucleus > nucleocytoplasmic transport > nuclear pore complex (NPC) > central subcomplex
